# Solute transport > carrier-mediated transport > TOC superfamily > transport protein (TSUP)

Organism: Arabidopsis thaliana
Source: MapMan bin assignment (PLAZA 5.0)

Genes assigned to this bin (6):
- AT1G11540 (Sulfite exporter TauE/SafE family protein)
- AT1G61740 (Sulfite exporter TauE/SafE family protein)
- AT2G25737 (Sulfite exporter TauE/SafE family protein)
- AT2G36630 (Sulfite exporter TauE/SafE family protein)
- AT4G21250 (Sulfite exporter TauE/SafE family protein)
- AT4G21260 (Sulfite exporter TauE/SafE family protein)

Identifier: 24.2.6.2
Parent bin: Solute transport > carrier-mediated transport > TOC superfamily
